Organism: Lupinus albus
Source: MapMan bin assignment (PLAZA 5.0)

Genes assigned to this bin (2):
- Lalb_Chr16g0381981
- Lalb_Chr05g0216601

MapMan bin: Photosynthesis > photorespiration > aminotransferase activities > glutamate-glyoxylate transaminase
Identifier: 1.3.3.1
Parent bin: Photosynthesis > photorespiration > aminotransferase activities
